Phosphatidylethanolamine biosynthesis in Pseudomonas helleri

Class: Phospholipid metabolism. Proteins placed by automatic annotation (unreviewed entries).

Sub-pathway: phosphatidylethanolamine from CDP-diacylglycerol
Step 2 of 2: phosphatidylserine decarboxylase (EC 4.1.1.65). Genes: psd (GHO30_07930, A0A7X1Y6R4)
  a 1,2-diacyl-sn-glycero-3-phospho-L-serine + H(+) = a 1,2-diacyl-sn-glycero-3-phosphoethanolamine + CO2 [RHEA:20828]
